Transport, Inner Membrane in Saccharothrix espanaensis DSM 44229 type strain DSM 44229 (part 2 of 2)
Subsystem of EMBL GEMs Saccharothrix espanaensis DSM 44229 type strain DSM 44229, a genome-scale metabolic model of Saccharothrix espanaensis DSM 44229 type strain DSM 44229. It holds 159 reactions and 94 genes.
The model file names no subsystems; reactions are grouped by the subsystem or pathway that their identifiers have in BiGG, VMH, KEGG or MetaCyc, so a group may be only a fragment of its pathway.

reaction | equation | compartment | EC | gene rule | PMID
Oxalate:Formate antiporter (periplasm) | Formate [cytosol] + Oxalate [periplasm] ⇌ Oxalate [cytosol] + Formate [periplasm] | several | - | WP_015098824.1 | -
Phosphatidate transport via ABC system (n-C12:0, periplasm) | ATP [cytosol] + H2O [cytosol] + 1,2-didodecanoyl-sn-glycerol 3-phosphate [cytosol] → ADP [cytosol] + H+ [cytosol] + Phosphate [cytosol] + 1,2-didodecanoyl-sn-glycerol 3-phosphate [periplasm] | several | - | WP_015101815.1 or WP_041314645.1 or WP_041318614.1 | -
Phosphatidate transport via ABC system (n-C14:0, periplasm) | ATP [cytosol] + H2O [cytosol] + 1,2-ditetradecanoyl-sn-glycerol 3-phosphate [cytosol] → ADP [cytosol] + H+ [cytosol] + Phosphate [cytosol] + 1,2-ditetradecanoyl-sn-glycerol 3-phosphate [periplasm] | several | - | WP_015101815.1 or WP_041314645.1 or WP_041318614.1 | -
Phosphatidate transport via ABC system (n-C14:1, periplasm) | ATP [cytosol] + H2O [cytosol] + 1,2-ditetradec-7-enoyl-sn-glycerol 3-phosphate [cytosol] → ADP [cytosol] + H+ [cytosol] + Phosphate [cytosol] + 1,2-ditetradec-7-enoyl-sn-glycerol 3-phosphate [periplasm] | several | - | WP_015101815.1 or WP_041314645.1 or WP_041318614.1 | -
Phosphatidate transport via ABC system (n-C18:0, periplasm) | ATP [cytosol] + H2O [cytosol] + 1,2-dioctadecanoyl-sn-glycerol 3-phosphate [cytosol] → ADP [cytosol] + H+ [cytosol] + Phosphate [cytosol] + 1,2-dioctadecanoyl-sn-glycerol 3-phosphate [periplasm] | several | - | WP_015101815.1 or WP_041314645.1 or WP_041318614.1 | -
Phosphatidate transport via ABC system (n-C18:1, periplasm) | ATP [cytosol] + H2O [cytosol] + 1,2-dioctadec-11-enoyl-sn-glycerol 3-phosphate [cytosol] → ADP [cytosol] + H+ [cytosol] + Phosphate [cytosol] + 1,2-dioctadec-11-enoyl-sn-glycerol 3-phosphate [periplasm] | several | - | WP_015101815.1 or WP_041314645.1 or WP_041318614.1 | -
Phenylacetic acid transport via sodium symport MSF | Sodium [periplasm] + Phenylacetic acid [periplasm] ⇌ Sodium [cytosol] + Phenylacetic acid [cytosol] | several | - | - | -
Phosphatidylethanolamine transport via ABC system (n-C12:0, periplasm) | ATP [cytosol] + H2O [cytosol] + Phosphatidylethanolamine (didodecanoyl, n-C12:0) [cytosol] → ADP [cytosol] + H+ [cytosol] + Phosphate [cytosol] + Phosphatidylethanolamine (didodecanoyl, n-C12:0) [periplasm] | several | - | WP_015097989.1 or WP_015101815.1 or WP_041314645.1 or WP_041318614.1 | -
Phosphatidylethanolamine transport via ABC system (n-C14:0, periplasm) | ATP [cytosol] + H2O [cytosol] + Phosphatidylethanolamine (ditetradecanoyl, n-C14:0) [cytosol] → ADP [cytosol] + H+ [cytosol] + Phosphate [cytosol] + Phosphatidylethanolamine (ditetradecanoyl, n-C14:0) [periplasm] | several | - | WP_015101815.1 or WP_041314645.1 or WP_041318614.1 | -
Phosphatidylethanolamine transport via ABC system (n-C14:1, periplasm) | ATP [cytosol] + H2O [cytosol] + Phosphatidylethanolamine (ditetradec-7-enoyl, n-C14:1) [cytosol] → ADP [cytosol] + H+ [cytosol] + Phosphate [cytosol] + Phosphatidylethanolamine (ditetradec-7-enoyl, n-C14:1) [periplasm] | several | - | WP_015101815.1 or WP_041314645.1 or WP_041318614.1 | -
Phosphatidylethanolamine transport via ABC system (n-C16:0, periplasm) | ATP [cytosol] + H2O [cytosol] + Phosphatidylethanolamine (dihexadecanoyl, n-C16:0) [cytosol] → ADP [cytosol] + H+ [cytosol] + Phosphate [cytosol] + Phosphatidylethanolamine (dihexadecanoyl, n-C16:0) [periplasm] | several | - | WP_015097989.1 or WP_015101815.1 or WP_041314645.1 or WP_041318614.1 | -
Phosphatidylethanolamine transport via ABC system (n-C16:1, periplasm) | ATP [cytosol] + H2O [cytosol] + Phosphatidylethanolamine (dihexadec-9enoyl, n-C16:1) [cytosol] → ADP [cytosol] + H+ [cytosol] + Phosphate [cytosol] + Phosphatidylethanolamine (dihexadec-9enoyl, n-C16:1) [periplasm] | several | - | WP_015097989.1 or WP_015101815.1 or WP_041314645.1 or WP_041318614.1 | -
Phosphatidylethanolamine transport via ABC system (n-C18:0, periplasm) | ATP [cytosol] + H2O [cytosol] + Phosphatidylethanolamine (dioctadecanoyl, n-C18:0) [cytosol] → ADP [cytosol] + H+ [cytosol] + Phosphate [cytosol] + Phosphatidylethanolamine (dioctadecanoyl, n-C18:0) [periplasm] | several | - | WP_015097989.1 or WP_015101815.1 or WP_041314645.1 or WP_041318614.1 | -
Phosphatidylethanolamine transport via ABC system (n-C18:1, periplasm) | ATP [cytosol] + H2O [cytosol] + Phosphatidylethanolamine (dioctadec-11-enoyl, n-C18:1) [cytosol] → ADP [cytosol] + H+ [cytosol] + Phosphate [cytosol] + Phosphatidylethanolamine (dioctadec-11-enoyl, n-C18:1) [periplasm] | several | - | WP_015097989.1 or WP_015101815.1 or WP_041314645.1 or WP_041318614.1 | -
Phosphatidylglycerol transport via ABC system (n-C12:0, periplasm) | ATP [cytosol] + H2O [cytosol] + Phosphatidylglycerol (didodecanoyl, n-C12:0) [cytosol] → ADP [cytosol] + H+ [cytosol] + Phosphate [cytosol] + Phosphatidylglycerol (didodecanoyl, n-C12:0) [periplasm] | several | - | WP_015101815.1 or WP_041314645.1 or WP_041318614.1 | -
Phosphatidylglycerol transport via ABC system (n-C14:0, periplasm) | ATP [cytosol] + H2O [cytosol] + Phosphatidylglycerol (ditetradecanoyl, n-C14:0) [cytosol] → ADP [cytosol] + H+ [cytosol] + Phosphate [cytosol] + Phosphatidylglycerol (ditetradecanoyl, n-C14:0) [periplasm] | several | - | WP_015101815.1 or WP_041314645.1 or WP_041318614.1 | -
Phosphatidylglycerol transport via ABC system (n-C14:1, periplasm) | ATP [cytosol] + H2O [cytosol] + Phosphatidylglycerol (ditetradec-7-enoyl, n-C14:1) [cytosol] → ADP [cytosol] + H+ [cytosol] + Phosphate [cytosol] + Phosphatidylglycerol (ditetradec-7-enoyl, n-C14:1) [periplasm] | several | - | WP_015101815.1 or WP_041314645.1 or WP_041318614.1 | -
Phosphatidylglycerol transport via ABC system (n-C16:0, periplasm) | ATP [cytosol] + H2O [cytosol] + Phosphatidylglycerol (dihexadecanoyl, n-C16:0) [cytosol] → ADP [cytosol] + H+ [cytosol] + Phosphate [cytosol] + Phosphatidylglycerol (dihexadecanoyl, n-C16:0) [periplasm] | several | - | WP_015101815.1 or WP_041314645.1 or WP_041318614.1 | -
Phosphatidylglycerol transport via ABC system (n-C16:1, periplasm) | ATP [cytosol] + H2O [cytosol] + Phosphatidylglycerol (dihexadec-9-enoyl, n-C16:1) [cytosol] → ADP [cytosol] + H+ [cytosol] + Phosphate [cytosol] + Phosphatidylglycerol (dihexadec-9-enoyl, n-C16:1) [periplasm] | several | - | WP_015101815.1 or WP_041314645.1 or WP_041318614.1 | -
Phosphatidylglycerol transport via ABC system (n-C18:0, periplasm) | ATP [cytosol] + H2O [cytosol] + Phosphatidylglycerol (dioctadecanoyl, n-C18:0) [cytosol] → ADP [cytosol] + H+ [cytosol] + Phosphate [cytosol] + Phosphatidylglycerol (dioctadecanoyl, n-C18:0) [periplasm] | several | - | WP_015101815.1 or WP_041314645.1 or WP_041318614.1 | -
Phosphatidylglycerol transport via ABC system (n-C18:1, periplasm) | ATP [cytosol] + H2O [cytosol] + Phosphatidylglycerol (dioctadec-11-enoyl, n-C18:1) [cytosol] → ADP [cytosol] + H+ [cytosol] + Phosphate [cytosol] + Phosphatidylglycerol (dioctadec-11-enoyl, n-C18:1) [periplasm] | several | - | WP_015101815.1 or WP_041314645.1 or WP_041318614.1 | -
Phosphatidylglycerophosphate transport via ABC system (n-C12:0, periplasm) | ATP [cytosol] + H2O [cytosol] + Phosphatidylglycerophosphate (didodecanoyl, n-C12:0) [cytosol] → ADP [cytosol] + H+ [cytosol] + Phosphate [cytosol] + Phosphatidylglycerophosphate (didodecanoyl, n-C12:0) [periplasm] | several | - | WP_015097989.1 or WP_015101815.1 or WP_041314645.1 or WP_041318614.1 | -
Phosphatidylglycerophosphate transport via ABC system (n-C14:0, periplasm) | ATP [cytosol] + H2O [cytosol] + Phosphatidylglycerophosphate (ditetradecanoyl, n-C14:0) [cytosol] → ADP [cytosol] + H+ [cytosol] + Phosphate [cytosol] + Phosphatidylglycerophosphate (ditetradecanoyl, n-C14:0) [periplasm] | several | - | WP_015101815.1 or WP_041314645.1 or WP_041318614.1 | -
Phosphatidylglycerophosphate transport via ABC system (n-C16:0, periplasm) | ATP [cytosol] + H2O [cytosol] + Phosphatidylglycerophosphate (dihexadecanoyl, n-C16:0) [cytosol] → ADP [cytosol] + H+ [cytosol] + Phosphate [cytosol] + Phosphatidylglycerophosphate (dihexadecanoyl, n-C16:0) [periplasm] | several | - | WP_015097989.1 or WP_015101815.1 or WP_041314645.1 or WP_041318614.1 | -
Phosphatidylglycerophosphate transport via ABC system (n-C16:1, periplasm) | ATP [cytosol] + H2O [cytosol] + Phosphatidylglycerophosphate (dihexadec-9-enoyl, n-C16:1) [cytosol] → ADP [cytosol] + H+ [cytosol] + Phosphate [cytosol] + Phosphatidylglycerophosphate (dihexadec-9-enoyl, n-C16:1) [periplasm] | several | - | WP_015097989.1 or WP_015101815.1 or WP_041314645.1 or WP_041318614.1 | -
Phosphatidylglycerophosphate transport via ABC system (n-C18:0, periplasm) | ATP [cytosol] + H2O [cytosol] + Phosphatidylglycerophosphate (dioctadecanoyl, n-C18:0) [cytosol] → ADP [cytosol] + H+ [cytosol] + Phosphate [cytosol] + Phosphatidylglycerophosphate (dioctadecanoyl, n-C18:0) [periplasm] | several | - | WP_015097989.1 or WP_015101815.1 or WP_041314645.1 or WP_041318614.1 | -
Phosphatidylglycerophosphate transport via ABC system (n-C18:1, periplasm) | ATP [cytosol] + H2O [cytosol] + Phosphatidylglycerophosphate (dioctadec-11-enoyl, n-C18:1) [cytosol] → ADP [cytosol] + H+ [cytosol] + Phosphate [cytosol] + Phosphatidylglycerophosphate (dioctadec-11-enoyl, n-C18:1) [periplasm] | several | - | WP_015097989.1 or WP_015101815.1 or WP_041314645.1 or WP_041318614.1 | -
Protoheme transport via ABC system (periplasm) | ATP [cytosol] + H2O [cytosol] + Protoheme [cytosol] → ADP [cytosol] + H+ [cytosol] + Phosphate [cytosol] + Protoheme [periplasm] | several | 3.6.3.41 | - | -
L-phenylalanine reversible transport via proton symport (periplasm) | H+ [periplasm] + L-Phenylalanine [periplasm] ⇌ H+ [cytosol] + L-Phenylalanine [cytosol] | several | - | WP_015102042.1 | -
Inorganic diphosphatase (one proton translocation) (periplasm) | H2O [cytosol] + Diphosphate [cytosol] → 2 Phosphate [cytosol] + H+ [periplasm] | several | 3.6.1.1 | WP_015097773.1 | -
H+/Propionate symporter (periplasm) | H+ [periplasm] + Propionate (n-C3:0) [periplasm] → H+ [cytosol] + Propionate (n-C3:0) [cytosol] | several | - | WP_015097531.1 | -
Na+/Propionate symporter (periplasm) | Sodium [periplasm] + Propionate (n-C3:0) [periplasm] → Sodium [cytosol] + Propionate (n-C3:0) [cytosol] | several | - | WP_015097531.1 | -
L-Prolinylglycine (Pro-Gly) transport via ABC system (periplasm) | ATP [cytosol] + H2O [cytosol] + L-Prolinylglycine [periplasm] → ADP [cytosol] + H+ [cytosol] + Phosphate [cytosol] + L-Prolinylglycine [cytosol] | several | - | (WP_015097689.1 and WP_015097690.1 and WP_015097692.1 and WP_015098188.1 and WP_015104091.1) or (WP_015097689.1 and WP_015098187.1 and WP_015098188.1 and WP_015102045.1 and WP_015102046.1) or (WP_015097689.1 and WP_015098188.1 and WP_015102045.1 and WP_015102046.1 and WP_015102050.1) | -
L-proline reversible transport via proton symport (periplasm) | H+ [periplasm] + L-Proline [periplasm] ⇌ H+ [cytosol] + L-Proline [cytosol] | several | - | WP_015102042.1 | -
Putrescine transport via ABC system (periplasm) | ATP [cytosol] + H2O [cytosol] + Putrescine [periplasm] → ADP [cytosol] + H+ [cytosol] + Phosphate [cytosol] + Putrescine [cytosol] | several | 3.6.3.31 | WP_051075517.1 or (WP_015104414.1 and WP_015104415.1 and WP_015104416.1 and WP_015104417.1) | -
Putrescine transport in via proton symport | H+ [periplasm] + Putrescine [periplasm] → H+ [cytosol] + Putrescine [cytosol] | several | - | WP_015100983.1 | -
Pyruvate transport via sodium symport | Sodium [periplasm] + Pyruvate [periplasm] → Sodium [cytosol] + Pyruvate [cytosol] | several | - | WP_015097531.1 | -
D-ribose transport via ABC system (periplasm) | ATP [cytosol] + H2O [cytosol] + D-Ribose [periplasm] → ADP [cytosol] + H+ [cytosol] + Phosphate [cytosol] + D-Ribose [cytosol] | several | 3.6.3.17 | WP_015105071.1 or (WP_015104643.1 and WP_015105820.1 and WP_015105823.1 and WP_015105824.1) or (WP_015105820.1 and WP_015105822.1 and WP_015105823.1 and WP_015105824.1) | -
Salmochelin S4 transport via ABC system periplasm | ATP [cytosol] + H2O [cytosol] + Salmochelin-S4 [cytosol] → ADP [cytosol] + H+ [cytosol] + Phosphate [cytosol] + Salmochelin-S4 [periplasm] | several | - | WP_015104861.1 | -
Salicin transport via PEPPyr  periplasm | Phosphoenolpyruvate [cytosol] + Salicin [periplasm] → Pyruvate [cytosol] + Salicin 6-phosphate [cytosol] | several | - | - | -
Shikimate transport in via proton symport (periplasm) | H+ [periplasm] + Shikimate [periplasm] → H+ [cytosol] + Shikimate [cytosol] | several | - | WP_015099352.1 | -
Spermidine transport out via proton antiport (periplasm) | Spermidine [cytosol] + H+ [periplasm] → H+ [cytosol] + Spermidine [periplasm] | several | - | WP_015104471.1 and WP_015105668.1 | -
Sulfoacetate transport via ABC system (periplasm) | ATP [cytosol] + H2O [cytosol] + Sulfoacetate [periplasm] → ADP [cytosol] + H+ [cytosol] + Phosphate [cytosol] + Sulfoacetate [cytosol] | several | - | WP_015105614.1 and WP_015105615.1 and WP_015105616.1 | -
D-tartrate transport via proton symport (3 H) (periplasm) | 3 H+ [periplasm] + D-tartrate [periplasm] → 3 H+ [cytosol] + D-tartrate [cytosol] | several | - | WP_015101010.1 | -
Taurine transport via ABC system (periplasm) | ATP [cytosol] + H2O [cytosol] + Taurine [periplasm] → ADP [cytosol] + H+ [cytosol] + Phosphate [cytosol] + Taurine [cytosol] | several | 3.6.3.36 | (WP_015097840.1 and WP_015101405.1 and WP_015101406.1) or (WP_015101404.1 and WP_015101405.1 and WP_015103909.1) or (WP_015105614.1 and WP_015105615.1 and WP_015105616.1) | -
Thymidine transport in via proton symport (periplasm) | H+ [periplasm] + Thymidine [periplasm] ⇌ H+ [cytosol] + Thymidine [cytosol] | several | - | - | -
Toluene transport via diffusion | Toluene [periplasm] ⇌ Toluene [cytosol] | several | - | - | -
L-tryptophan reversible transport via proton symport (periplasm) | H+ [periplasm] + L-Tryptophan [periplasm] ⇌ H+ [cytosol] + L-Tryptophan [cytosol] | several | - | WP_015102042.1 | -
L-tyrosine reversible transport via proton symport (periplasm) | H+ [periplasm] + L-Tyrosine [periplasm] ⇌ H+ [cytosol] + L-Tyrosine [cytosol] | several | - | WP_015102042.1 | -
UHBZ1t LPAREN pp RPAREN | H+ [periplasm] + 4-Hydroxybenzoate [periplasm] ⇌ 4-Hydroxybenzoate [cytosol] + H+ [cytosol] | several | - | WP_015104724.1 | -
Uracil transport in via proton symport (periplasm) | H+ [periplasm] + Uracil [periplasm] → H+ [cytosol] + Uracil [cytosol] | several | - | WP_015104286.1 | -
Uridine transport in via proton symport (periplasm) | H+ [periplasm] + Uridine [periplasm] ⇌ H+ [cytosol] + Uridine [cytosol] | several | - | - | -
L-valine transport via ABC system (periplasm) | ATP [cytosol] + H2O [cytosol] + L-Valine [periplasm] → ADP [cytosol] + H+ [cytosol] + Phosphate [cytosol] + L-Valine [cytosol] | several | - | (WP_015100852.1 and WP_015100853.1 and WP_015104058.1 and WP_015104059.1 and WP_041314838.1) or (WP_015100852.1 and WP_015104056.1 and WP_015104058.1 and WP_015104059.1 and WP_041314838.1) or (WP_015104056.1 and WP_015104058.1 and WP_015104059.1 and WP_041314838.1 and WP_085983619.1) | -
Vanillateproton symport transport | H+ [periplasm] + Vanillate [periplasm] ⇌ H+ [cytosol] + Vanillate [cytosol] | several | - | WP_015102056.1 | -
Vanillinproton symport transport | H+ [periplasm] + Vanillin [periplasm] ⇌ H+ [cytosol] + Vanillin [cytosol] | several | - | WP_015102056.1 | -
L-arabinose transport via proton symport (periplasm) | L-Arabinose [periplasm] + H+ [periplasm] ⇌ L-Arabinose [cytosol] + H+ [cytosol] | several | - | WP_015098517.1 or WP_015102852.1 or WP_015104724.1 | -
L-arabinose transport via proton antiport (periplasm) | L-Arabinose [cytosol] + H+ [periplasm] → H+ [cytosol] + L-Arabinose [periplasm] | several | - | WP_015099164.1 or WP_015104164.1 | -
L-arginine transport via ABC system (periplasm) | ATP [cytosol] + H2O [cytosol] + L-Arginine [periplasm] → ADP [cytosol] + L-Arginine [cytosol] + H+ [cytosol] + Phosphate [cytosol] | several | 3.6.3.21 | WP_015101121.1 and WP_015105586.1 | -
Arginine/agmatine antiport (periplasm) | Agmatine [cytosol] + L-Arginine [periplasm] ⇌ L-Arginine [cytosol] + Agmatine [periplasm] | several | - | - | -
L-arginine transport out via proton antiport (cytoplasm to periplasm) | L-Arginine [cytosol] + H+ [periplasm] → H+ [cytosol] + L-Arginine [periplasm] | several | - | WP_015100091.1 | -
L-cysteine uptake via ABC system (periplasm) | ATP [cytosol] + H2O [cytosol] + L-Cysteine [periplasm] → ADP [cytosol] + L-Cysteine [cytosol] + H+ [cytosol] + Phosphate [cytosol] | several | 3.6.3.21 | WP_015103762.1 and WP_015103763.1 and WP_015104815.1 | -
L-cysteine export via facilitated transport | L-Cysteine [cytosol] → L-Cysteine [periplasm] | several | - | WP_041315070.1 | -
D-arabinose transport via proton symport (periplasm) | H+ [periplasm] + D Arabinose [periplasm] → H+ [cytosol] + D Arabinose [cytosol] | several | - | WP_015098517.1 or WP_015102852.1 | -
D-arabinose transport via proton antiport (periplasm) | H+ [periplasm] + D Arabinose [cytosol] → H+ [cytosol] + D Arabinose [periplasm] | several | - | WP_015099164.1 or WP_015105825.1 | -
Glutathione export via ABC system (cytoplasm to periplasm) | ATP [cytosol] + Reduced glutathione [cytosol] + H2O [cytosol] → ADP [cytosol] + H+ [cytosol] + Phosphate [cytosol] + Reduced glutathione [periplasm] | several | - | WP_015100905.1 | -
Reduced glutathione via ABC system (periplasm) | ATP [cytosol] + H2O [cytosol] + Reduced glutathione [periplasm] → ADP [cytosol] + Reduced glutathione [cytosol] + H+ [cytosol] + Phosphate [cytosol] | several | - | WP_015097691.1 and WP_015101380.1 and WP_015103217.1 and WP_084672820.1 | -
L-lysine transport via ABC system (periplasm) | ATP [cytosol] + H2O [cytosol] + L-Lysine [periplasm] → ADP [cytosol] + H+ [cytosol] + L-Lysine [cytosol] + Phosphate [cytosol] | several | 3.6.3.21 | WP_015101121.1 and WP_015105586.1 | -
L-lysine transport out via proton antiport (cytoplasm to periplasm) | L-Lysine [cytosol] + H+ [periplasm] → H+ [cytosol] + L-Lysine [periplasm] | several | - | WP_015097908.1 or WP_015100091.1 | -
Melibiose transport in via symport (periplasm) | H+ [periplasm] + Melibiose [periplasm] → H+ [cytosol] + Melibiose [cytosol] | several | - | WP_015100978.1 | -
Melibiose transport in via antiport (periplasm) | Melibiose [cytosol] + H+ [periplasm] → H+ [cytosol] + Melibiose [periplasm] | several | - | WP_015099164.1 or WP_015104164.1 | -
L-threonine transport via ABC system (periplasm) | ATP [cytosol] + H2O [cytosol] + L-Threonine [periplasm] → ADP [cytosol] + H+ [cytosol] + Phosphate [cytosol] + L-Threonine [cytosol] | several | - | (WP_015100852.1 and WP_015100853.1 and WP_015104058.1 and WP_015104059.1 and WP_041314838.1) or (WP_015100852.1 and WP_015104056.1 and WP_015104058.1 and WP_015104059.1 and WP_041314838.1) or (WP_015104056.1 and WP_015104058.1 and WP_015104059.1 and WP_041314838.1 and WP_085983619.1) | -
L-threonine efflux transport via proton antiport (periplasm) | L-Threonine [cytosol] + H+ [periplasm] → H+ [cytosol] + L-Threonine [periplasm] | several | - | WP_015099323.1 | -